Organism: Punica granatum
Source: MapMan bin assignment (PLAZA 5.0)

Component TFC1/Tau95 (1):
PGR142G2470

Component TFC2/YY1 (1):
PGR042G1418

Promotor-binding component TFC3 (1):
PGR102G0955

Component TFC7/Tau55 (1):
PGR031G3442

MapMan bin: RNA biosynthesis > RNA polymerase III-dependent transcription > TFIIIc transcription factor complex
Identifier: 15.4.4
Parent bin: RNA biosynthesis > RNA polymerase III-dependent transcription
Child terms with annotated genes: RNA biosynthesis > RNA polymerase III-dependent transcription > TFIIIc transcription factor complex > component TFC1/Tau95 (1); RNA biosynthesis > RNA polymerase III-dependent transcription > TFIIIc transcription factor complex > component TFC2/YY1 (1); RNA biosynthesis > RNA polymerase III-dependent transcription > TFIIIc transcription factor complex > promotor-binding component TFC3 (1); RNA biosynthesis > RNA polymerase III-dependent transcription > TFIIIc transcription factor complex > component TFC7/Tau55 (1)
